# DNA replication - Sulfurimonas sediminis
KEGG pathway ssei03030
Organism: Sulfurimonas sediminis (Prokaryotes > Bacteria > Campylobacterota > Sulfurimonas)
Projected from a reference pathway through KEGG orthologs, so not all of it need apply to this organism.
Class: Genetic Information Processing > Replication and repair

A complex network of interacting proteins and enzymes is required for DNA replication. Generally, DNA replication follows a multistep enzymatic pathway. At the DNA replication fork, a DNA helicase (DnaB or MCM complex) precedes the DNA synthetic machinery and unwinds the duplex parental DNA in cooperation with the SSB or RPA. On the leading strand, replication occurs continuously in a 5 to 3 direction, whereas on the lagging strand, DNA replication occurs discontinuously by synthesis and joining of short Okazaki fragments. In prokaryotes, the leading strand replication apparatus consists of a DNA polymerase (pol III core), a sliding clamp (beta), and a clamp loader (gamma delta complex). The DNA primase (DnaG) is needed to form RNA primers. Normally, during replication of the lagging-strand DNA template, an RNA primer is removed either by an RNase H or by the 5 to 3 exonuclease activity of DNA pol I, and the DNA ligase joins the Okazaki fragments. In eukaryotes, three DNA polymerases (alpha, delta, and epsilon) have been identified. DNA primase forms a permanent complex with DNA polymerase alpha. PCNA and RFC function as a clamp and a clamp loader. FEN 1 and RNase H1 remove the RNA from the Okazaki fragments and DNA ligase I joins the DNA.

Genes:
* FJR45_03195: 3'-5' exonuclease [K02342; EC 2.7.7.7]
* FJR45_07840: 3'-5' exonuclease [K02342; EC 2.7.7.7]
* dnaE (FJR45_07295): DNA polymerase III subunit alpha [K02337; EC 2.7.7.7]
* FJR45_03340: DNA polymerase III subunit gamma/tau [K02343; EC 2.7.7.7]
* FJR45_09720: DNA polymerase III subunit delta' [K02341; EC 2.7.7.7]
* FJR45_09110: DNA polymerase III subunit delta [K02340; EC 2.7.7.7]
* FJR45_00010: DNA polymerase III subunit beta [K02338; EC 2.7.7.7]
* dnaB (FJR45_02040): replicative DNA helicase [K02314; EC 5.6.2.3]
* FJR45_09800: single-stranded DNA-binding protein [K03111]
* rnhA (FJR45_11925): ribonuclease HI [K03469; EC 3.1.26.4]
* FJR45_01455: ribonuclease HII [K03470; EC 3.1.26.4]
* ligA (FJR45_08095): NAD-dependent DNA ligase LigA [K01972; EC 6.5.1.2]
